One subsystem of EMBL GEMs Thermoanaerobacter wiegelii Rt8 B1, a genome-scale metabolic model of Thermoanaerobacter wiegelii Rt8 B1: 3 reactions and 1 gene.
The model file names no subsystems; reactions are grouped by the subsystem or pathway that their identifiers have in BiGG, VMH, KEGG or MetaCyc, so a group may be only a fragment of its pathway.

1. L-2,3,4,5-tetrahydrodipicolinate N2-acetyltransferase, EC 2.3.1.89
   Acetyl-CoA + H2O + 2,3,4,5-Tetrahydrodipicolinate => Coenzyme A + N-Acetyl-L-2-amino-6-oxopimelate  (cytosol)

2. E N-acetyl-L,L-diaminopimelate aminotransferase, EC 2.6.1.-
   L-Glutamate + N-Acetyl-L-2-amino-6-oxopimelate <=> 2-Oxoglutarate + N6-Acetyl-LL-2,6-diaminoheptanedioate  (cytosol)
   Genes: WP_014063642.1

3. N-acetyl-L,L-diaminopimelate deacetylase, EC 3.5.1.47
   H2O + N6-Acetyl-LL-2,6-diaminoheptanedioate <=> LL-2,6-Diaminoheptanedioate + Acetate  (cytosol)

Subsystem: Lysine biosynthesis